Corynebacterium-Pseudopelargi (paromita98/RECONSTRUCTION-OF-GENOME-SCALE-METABOLIC-MODEL): L-proline degradation I
Organism: Corynebacterium pseudopelargi
8 reactions and 4 genes.

reaction | equation | compartment | EC | gene rule | PMID
L-Glutamate 5-semialdehyde:NAD+ oxidoreductase | H2O + NAD + L-Glutamate5-semialdehyde -> 2 H+ + NADH + L-Glutamate | cytosol | 1.2.1.88, 1.5.1.12 | NZ_CP033898_1_149869_148412 or NZ_CP033898_1_1733882_1732407 or NZ_CP033898_1_1740708_1742099 | -
L-glutamate 5-semialdehyde dehydratase (spontaneous) | L-Glutamate5-semialdehyde -> H2O + H+ + 1-Pyrroline-5-carboxylate | cytosol | - | - | -
(S)-1-pyrroline-5-carboxylate:NAD+ oxidoreductase | 2 H2O + NAD + 1-Pyrroline-5-carboxylate -> H+ + NADH + L-Glutamate | cytosol | 1.2.1.88, 1.5.1.12 | NZ_CP033898_1_149869_148412 or NZ_CP033898_1_1733882_1732407 or NZ_CP033898_1_1740708_1742099 | -
(S)-1-pyrroline-5-carboxylate:NADP+ oxidoreductase | 2 H2O + NADP + 1-Pyrroline-5-carboxylate -> H+ + L-Glutamate + NADPH | cytosol | 1.2.1.88, 1.5.1.12 | NZ_CP033898_1_149869_148412 or NZ_CP033898_1_1733882_1732407 or NZ_CP033898_1_1740708_1742099 | -
L-1-Pyrroline-3-hydroxy-5-carboxylate:NAD+ oxidoreductase | 2 H2O + NAD + 3-Hydroxy-L-1-pyrroline-5-carboxylate <-> H+ + NADH + 4-Hydroxy-L-glutamate | cytosol | 1.2.1.88, 1.5.1.12 | NZ_CP033898_1_149869_148412 or NZ_CP033898_1_1733882_1732407 or NZ_CP033898_1_1740708_1742099 | -
L-1-Pyrroline-3-hydroxy-5-carboxylate:NADP+ oxidoreductase | 2 H2O + NADP + 3-Hydroxy-L-1-pyrroline-5-carboxylate <-> H+ + NADPH + 4-Hydroxy-L-glutamate | cytosol | 1.2.1.88, 1.5.1.12 | NZ_CP033898_1_149869_148412 or NZ_CP033898_1_1733882_1732407 or NZ_CP033898_1_1740708_1742099 | -
L-erythro-4-Hydroxyglutamate:NAD+ oxidoreductase | 2 H+ + NADH + 4-Hydroxy-L-glutamate <-> H2O + NAD + L-4-Hydroxyglutamatesemialdehyde | cytosol | 1.2.1.88, 1.5.1.12 | NZ_CP033898_1_149869_148412 or NZ_CP033898_1_1733882_1732407 or NZ_CP033898_1_1740708_1742099 | -
proline oxidase | L-Proline + Ubiquinone-8 -> H+ + 1-Pyrroline-5-carboxylate + Ubiquinol-8 | cytosol | 1.5.1.2 | NZ_CP033898_1_2120443_2119637 | -

Genes: NZ_CP033898_1_149869_148412, NZ_CP033898_1_1733882_1732407, NZ_CP033898_1_1740708_1742099, NZ_CP033898_1_2120443_2119637